One subsystem of Gut microbiome atlas model msp_0406, a genome-scale metabolic model of unclassified Veillonellaceae (metagenomic species pangenome msp_0406): 6 reactions.
The model file names no subsystems; reactions are grouped by the subsystem or pathway that their identifiers have in BiGG, VMH, KEGG or MetaCyc, so a group may be only a fragment of its pathway.

1. Selenomethionine methanethiol-lyase (deaminating), EC 4.4.1.11
   H2O + Selenomethionine <=> NH3 + 2-Oxobutyrate + Methaneselenol  (cytosol)

2. O-Succinyl-L-homoserine succinate-lyase (adding cysteine), EC 2.5.1.48
   Selenocysteine + O-Succinylhomoserine <=> Succinate + H+ + Selenocystathionine  (cytosol)

3. Selenocystathionine L-homocysteine-lyase (deaminating), EC 4.4.1.8
   H2O + Selenocystathionine => NH3 + Pyruvate + Selenohomocysteine  (cytosol)

4. O-Phosphorylhomoserine succinate-lyase (adding cysteine), EC 2.5.1.48
   Selenocysteine + O-Phosphorylhomoserine <=> Phosphate + H+ + Selenocystathionine  (cytosol)

5. Hydrogen selenide:NADP+ oxidoreductase, EC 1.8.1.-
   3 NADPH + 3 H+ + Selenite => 3 H2O + 3 NADP + Selenide  (cytosol)

6. ATP:selenide, water phosphotransferase, EC 2.7.9.3
   H2O + ATP + Selenide <=> Phosphate + AMP + 2 H+ + Selenophosphate  (cytosol)

Subsystem: Selenocompound metabolism